# RNA degradation - Actinobacillus suis ATCC 33415
KEGG pathway ass03018
Organism: Actinobacillus suis ATCC 33415 (Prokaryotes > Bacteria > other Gammaproteobacteria > Actinobacillus)
The steps and any description are KEGG's general ones. This genome's genes are matched to them by orthology.
Class: Genetic Information Processing > Folding, sorting and degradation

The correct processing, quality control and turnover of cellular RNA molecules are critical to many aspects in the expression of genetic information. In eukaryotes, two major pathways of mRNA decay exist and both pathways are initiated by poly(A) shortening of the mRNA. In the 5' to 3' pathway, this is followed by decapping which then permits the 5' to 3' exonucleolytic degradation of transcripts. In the 3' to 5' pathway, the exosome, a large multisubunit complex, plays a key role. The exosome exists in archaeal cells, too. In bacteria, endoribonuclease E, a key enzyme involved in RNA decay and processing, organizes a protein complex called degradosome. RNase E or R interacts with the phosphate-dependent exoribonuclease polynucleotide phosphorylase, DEAD-box helicases, and additional factors in the RNA-degrading complex.

Genes
* ASU1_08055: RNA pyrophosphohydrolase [K08311; EC 3.6.1.-]
* ASU1_10505: ribonuclease E [K08300; EC 3.1.26.12]
* ASU1_04020: ATP-dependent RNA helicase RhlB [K03732; EC 5.6.2.7]
* eno (ASU1_05980): enolase [K01689; EC 4.2.1.11]
* ASU1_03930: polynucleotide phosphorylase/polyadenylase [K00962; EC 2.7.7.8]
* ASU1_10795: ribonuclease R [K12573; EC 3.1.13.1]
* ASU1_03940: cold-shock DEAD box protein A-like protein [K05592; EC 5.6.2.7]
* ASU1_06000: ATP-dependent DNA helicase RecQ [K03654; EC 5.6.2.4]
* rho (ASU1_01280): transcription termination factor Rho [K03628]
* ASU1_06035: 6-phosphofructokinase [K00850; EC 2.7.1.11]
* dnaK (ASU1_08140): molecular chaperone DnaK [K04043]
* groEL (ASU1_05645): chaperonin GroEL [K04077; EC 5.6.1.7]
* hfq (ASU1_07470): RNA-binding protein Hfq [K03666]
* ASU1_01010: polyA polymerase [K00970; EC 2.7.7.19]
